Heme O biosynthesis in Celeribacter persicus

Class: Porphyrin-containing compound metabolism. Proteins placed by automatic annotation (unreviewed entries).

Sub-pathway: heme O from protoheme
Step 1 of 1: heme o synthase (EC 2.5.1.141). Genes: ctaB (C8N42_1743, A0A2T5GL61), ctaB (C8N42_101295, A0A2T5HVZ9)
  heme b + (2E,6E)-farnesyl diphosphate + H2O = Fe(II)-heme o + diphosphate [RHEA:28070]
